NFE4: predicted functional interactions
Reactome functional interaction network. Organism: Homo sapiens.

NFE4 has a predicted functional interaction (classifier score) with TFCP2 (0.91).